4 hydroxyphenylacetate catabolism in Aerococcus sanguinicola CCUG43001
Subsystem of EMBL GEMs Aerococcus sanguinicola CCUG43001, a genome-scale metabolic model of Aerococcus sanguinicola CCUG43001. It holds 5 reactions and 1 gene.
The model file names no subsystems; reactions are grouped by the subsystem or pathway that their identifiers have in BiGG, VMH, KEGG or MetaCyc, so a group may be only a fragment of its pathway.

1. 4 hydroxyphenylacetate 3 monooxygenase FADH2 (4HOXPACMOF), EC 1.14.14.9
   FADH2 + O2 + 4-Hydroxyphenylacetate → FAD + H2O + 3-4-Dihydroxyphenylacetate  (cytosol)

2. 3 4 dihydroxyphenylacetate 2 3 dioxygenase (DHPDO), EC 1.13.11.15
   O2 + 3-4-Dihydroxyphenylacetate → H+ + 2-Hydroxy-5-carboxymethylmuconate-Semialdehyde  (cytosol)

3. 4 carboxy 2 hydroxymuconate 6 semialdehyde dehydrogenase (CMCMSAD), EC 1.2.1.60
   H2O + NAD+ + 2-Hydroxy-5-carboxymethylmuconate-Semialdehyde → 2 H+ + NADH + 5-Carboxymethyl-2-hydroxymuconate  (cytosol)

4. 5 carboxymethyl 2 hydroxymuconate delta isomerase (CMHMI), EC 5.3.3.10
   5-Carboxymethyl-2-hydroxymuconate → 5-Carboxy-2-oxohept-3-enedioate  (cytosol)

5. 5 carboxy 2 oxohept 3 enedioate decarboxylation (OPTCCL)
   H+ + 5-Carboxy-2-oxohept-3-enedioate → CO2 + 2-Hydroxyhepta-2-4-dienedioate  (cytosol)
   Genes: WP_083272418.1